MapMan bin: Vesicle trafficking > post-Golgi trafficking > target membrane fusion > membrane fusion complexes > Qb-type SNARE components > membrin-group component
Species: Oryza sativa ssp. japonica
Database: MapMan bin assignment (PLAZA 5.0)
Identifier: 22.3.5.1.2.2
Parent bin: Vesicle trafficking > post-Golgi trafficking > target membrane fusion > membrane fusion complexes > Qb-type SNARE components

Genes assigned to this bin (1):
- LOC4333608 (membrin-11)
